Organism: Methylomusa anaerophila MMFC1, genome GCF_003966895.1 (Negativicutes); 9 of 10 orthologous groups of one pathway present.

- PyrB, Asparta (COG0540; Hte carbamoyltransferase, catalytic subunit): MAMMFC1_RS20225 (WP_126310214.1, 318 aa)
- AllB, Dihydroorotase (COG0044; EC 3.5.2.3): MAMMFC1_RS20220 (WP_126310213.1, 429 aa)
- PyrD, Dihydroorotate dehydrogenase (COG0167; EC 1.3.5.2): MAMMFC1_RS20200 (WP_126310823.1, 302 aa)
- PyrE, Orotate phosphoribosyltransferase (COG0461; EC 2.4.2.10): MAMMFC1_RS20190 (WP_126310208.1, 190 aa)
- PyrF, Orotidine-5'-phosphate decarboxylase (COG0284; EC 4.1.1.23): MAMMFC1_RS20195 (WP_126310209.1, 236 aa)
- Adk, Adenylate kinase (COG0563; EC 2.7.4.3): MAMMFC1_RS10155 (WP_126308405.1, 217 aa)
- PyrH, Uridylate kinase (COG0528; EC 2.7.4.22): MAMMFC1_RS19035 (WP_126310018.1, 244 aa)
- Ndk, Nucleoside diphosphate kinase (COG0105; EC 2.7.4.6): MAMMFC1_RS18235 (WP_126309875.1, 138 aa)
- PyrG, CTP synthase (UTP-ammonia lyase) (COG0504; EC 6.3.4.2): MAMMFC1_RS09260 (WP_126308262.1, 538 aa)
Not found in this genome: PyrC (COG0418)

Pathway or system: Pyrimidine biosynthesis.
